EMBL GEMs Rufibacter ruber CCM 8646: Arginine and proline metabolism
Organism: Rufibacter ruber CCM 8646
28 reactions and 24 genes.
The model file names no subsystems; reactions are grouped by the subsystem or pathway that their identifiers have in BiGG, VMH, KEGG or MetaCyc, so a group may be only a fragment of its pathway.

1. Acetylornithine deacetylase, EC 3.5.1.16
   N2-Acetyl-L-ornithine + H2O -> Acetate + Ornithine  (cytosol)

2. Ornithine carbamoyltransferase, EC 2.1.3.3
   Carbamoyl phosphate + Ornithine <-> L-Citrulline + H+ + Phosphate  (cytosol)
   Genes: WP_066838221.1

3. Argininosuccinate synthase, EC 6.3.4.5
   L-Aspartate + ATP + L-Citrulline -> AMP + N(omega)-(L-Arginino)succinate + H+ + Diphosphate  (cytosol)
   Genes: WP_066838231.1

4. Argininosuccinate lyase, EC 4.3.2.1
   N(omega)-(L-Arginino)succinate <-> L-Arginine + Fumarate  (cytosol)
   Genes: WP_066838211.1

5. Arginine decarboxylase, EC 4.1.1.19
   L-Arginine + H+ -> Agmatine + CO2  (cytosol)
   Genes: WP_066835192.1

6. Agmatinase, EC 3.5.3.11
   Agmatine + H2O -> Putrescine + Urea  (cytosol)
   Genes: WP_082893674.1

7. Putrescine Transaminase, EC 2.6.1.82
   2-Oxoglutarate + Putrescine -> 4-Aminobutanal + L-Glutamate  (cytosol)

8. Aminobutyraldehyde dehydrogenase, EC 1.2.1.3
   4-Aminobutanal + H2O + NAD+ -> 4-Aminobutanoate + 2 H+ + NADH  (cytosol)
   Genes: WP_066833475.1 or WP_066839403.1

9. N-acetylglutamate synthase, EC 2.3.1.1
   Acetyl-CoA + L-Glutamate -> N-Acetyl-L-glutamate + CoA + H+  (cytosol)
   Genes: WP_066836856.1

10. Acetylglutamate kinase, EC 2.7.2.8
   N-Acetyl-L-glutamate + ATP -> N-Acetyl-L-glutamyl 5-phosphate + ADP  (cytosol)
   Genes: WP_066838218.1

11. N-acetyl-g-glutamyl-phosphate reductase, EC 1.2.1.38
   N-Acetyl-L-glutamate 5-semialdehyde + NADP+ + Phosphate <-> N-Acetyl-L-glutamyl 5-phosphate + H+ + NADPH  (cytosol)
   Genes: WP_066838227.1

12. Acetylornithine transaminase, EC 2.6.1.11
   N2-Acetyl-L-ornithine + 2-Oxoglutarate <-> N-Acetyl-L-glutamate 5-semialdehyde + L-Glutamate  (cytosol)
   Genes: WP_066837699.1 or WP_066838224.1

13. Glutamate 5-kinase, EC 2.7.2.11
   ATP + L-Glutamate -> ADP + L-Glutamate 5-phosphate  (cytosol)
   Genes: WP_066831078.1

14. Glutamate-5-semialdehyde dehydrogenase, EC 1.2.1.41
   L-Glutamate 5-phosphate + H+ + NADPH -> L-Glutamate 5-semialdehyde + NADP+ + Phosphate  (cytosol)
   Genes: WP_066831076.1

15. L-glutamate 5-semialdehyde dehydratase (spontaneous)
   L-Glutamate 5-semialdehyde -> 1-Pyrroline-5-carboxylate + H+ + H2O  (cytosol)
   Genes: none (spontaneous)

16. 1-pyrroline-5-carboxylate dehydrogenase, EC 1.5.1.12
   1-Pyrroline-5-carboxylate + 2 H2O + NAD+ -> L-Glutamate + H+ + NADH  (cytosol)
   Genes: WP_066831715.1 or WP_066833475.1 or WP_066834859.1

17. Pyrroline-5-carboxylate reductase, EC 1.5.1.2
   1-Pyrroline-5-carboxylate + 2 H+ + NADPH -> NADP+ + L-Proline  (cytosol)
   Genes: WP_066838214.1

18. Proline dehydrogenase, EC 1.5.99.8
   FAD + L-Proline -> 1-Pyrroline-5-carboxylate + FADH2 + H+  (cytosol)
   Genes: WP_066834859.1

19. Pyrroline-5-carboxylate reductase(nadh), EC 1.5.99.8
   1-Pyrroline-5-carboxylate + 2 H+ + NADH -> NAD+ + L-Proline  (cytosol)
   Genes: WP_066838214.1

20. Spermidine synthase, EC 2.5.1.16
   S-Adenosylmethioninamine + Putrescine -> 5-Methylthioadenosine + H+ + Spermidine  (cytosol)
   Genes: WP_066836352.1

21. Methylthioadenosine nucleosidase, EC 3.2.2.9
   5-Methylthioadenosine + H2O -> 5-Methylthio-D-ribose + Adenine  (cytosol)

22. Glutathionylspermidine synthetase, EC 6.3.1.8, 6.3.1.9
   ATP + Reduced glutathione + Spermidine -> ADP + Glutathionylspermidine + H+ + Phosphate  (cytosol)
   Genes: WP_066839461.1

23. Glutathionylspermidine amidase, EC 3.5.1.-, 3.5.1.78
   Glutathionylspermidine + H2O -> Reduced glutathione + Spermidine  (cytosol)
   Genes: WP_066839461.1

24. Adenosylmethionine decarboxylase, EC 4.1.1.50
   S-Adenosyl-L-methionine + H+ -> S-Adenosylmethioninamine + CO2  (cytosol)

25. Aminopeptidase (pro-gly)
   H2O + L-Prolinylglycine -> Glycine + L-Proline  (cytosol)
   Genes: WP_066831436.1 or WP_066838831.1

26. Carbamoyl-phosphate synthase (glutamine-hydrolysing), EC 6.3.5.5
   2 ATP + L-Glutamine + H2O + Bicarbonate -> 2 ADP + Carbamoyl phosphate + L-Glutamate + 2 H+ + Phosphate  (cytosol)
   Genes: WP_066832407.1 or WP_066834044.1 or (WP_066832407.1 and WP_066834044.1)

27. Succinate-semialdehyde dehydrogenase (NAD), EC 1.2.1.24
   H2O + NAD+ + Succinic semialdehyde -> 2 H+ + NADH + Succinate  (cytosol)
   Genes: WP_066836208.1

28. Succinate-semialdehyde dehydrogenase (NADP), EC 1.2.1.79
   H2O + NADP+ + Succinic semialdehyde -> 2 H+ + NADPH + Succinate  (cytosol)
   Genes: WP_066836208.1